Siroheme biosynthesis in Pseudomonas syringae pv. pisi str. 1704B

Class: Porphyrin-containing compound metabolism. Proteins placed by automatic annotation (unreviewed entries).

Sub-pathway: sirohydrochlorin from precorrin-2
Step 1 of 1: precorrin-2 dehydrogenase (EC 1.3.1.76). Genes: PSYPI_37558 (F3GKS8)
  precorrin-2 + NAD(+) = sirohydrochlorin + NADH + 2 H(+) [RHEA:15613]

Not placed at a step:
Other members. Genes: PSYPI_13853 (F3G8L1), PSYPI_25689 (F3GEL9)
